Pyruvate fermentation to lactate in Bifidobacterium angulatum DSM 20098 = JCM 7096

Class: Fermentation. Proteins placed by automatic annotation (unreviewed entries).

Sub-pathway: (S)-lactate from pyruvate
Step 1 of 1: L-lactate dehydrogenase (EC 1.1.1.27). Genes: ldh (BIFANG_02829, C4FET8), ldh (BIFANG_03283, C4FG18)
  (S)-lactate + NAD(+) = pyruvate + NADH + H(+) [RHEA:23444]
